Organism: Anthoceros agrestis
Source: MapMan bin assignment (PLAZA 5.0)

Genes assigned to this bin (26):
AagrBONN_evm.TU.Sc2ySwM_117.1911, AagrBONN_evm.TU.Sc2ySwM_340.431, AagrBONN_evm.TU.Sc2ySwM_117.1917, AagrBONN_evm.TU.Sc2ySwM_344.2248, AagrBONN_evm.TU.Sc2ySwM_117.3780, AagrBONN_evm.TU.Sc2ySwM_117.1276, AagrBONN_evm.TU.Sc2ySwM_117.1916, AagrBONN_evm.TU.Sc2ySwM_339.1, AagrBONN_evm.TU.Sc2ySwM_117.1910, AagrBONN_evm.TU.Sc2ySwM_228.2789, AagrBONN_evm.TU.Sc2ySwM_344.1314, AagrBONN_evm.TU.Sc2ySwM_340.437, AagrBONN_evm.TU.Sc2ySwM_344.3186, AagrBONN_evm.TU.Sc2ySwM_228.2497, AagrBONN_evm.TU.Sc2ySwM_344.4783, AagrBONN_evm.TU.Sc2ySwM_117.3385, AagrBONN_evm.TU.Sc2ySwM_340.432, AagrBONN_evm.TU.Sc2ySwM_228.5071, AagrBONN_evm.TU.Sc2ySwM_340.430, AagrBONN_evm.TU.Sc2ySwM_344.1375, AagrBONN_evm.TU.Sc2ySwM_362.2648, AagrBONN_evm.TU.Sc2ySwM_117.444, AagrBONN_evm.TU.Sc2ySwM_340.429, AagrBONN_evm.TU.Sc2ySwM_117.1921, AagrBONN_evm.TU.Sc2ySwM_117.3779,
AagrBONN_evm.TU.Sc2ySwM_340.427

MapMan bin: Solute transport > primary active transport > ABC superfamily > ABC2 family > subfamily ABCG transporter
Identifier: 24.1.3.2.2
Parent bin: Solute transport > primary active transport > ABC superfamily > ABC2 family
